# Biosynthesis of siderophore group nonribosomal peptides - Oceanobacillus jeddahense
KEGG pathway ojd01053
Organism: Oceanobacillus jeddahense (Prokaryotes > Bacteria > Bacilli > Oceanobacillus)
Projected from a reference pathway through KEGG orthologs, so not all of it need apply to this organism.
Only part of this genome's gene assignments is listed here.
Class: Metabolism > Metabolism of terpenoids and polyketides

[Reactions]
- Chorismate <=> Isochorismate (R01717, EC 5.4.4.2). Catalysed by menaquinone-specific isochorismate synthase: NP439_17925.
